Nitrogen metabolism in Burkholderia ubonensis MSMB22
Subsystem of EMBL GEMs Burkholderia ubonensis MSMB22, a genome-scale metabolic model of Burkholderia ubonensis MSMB22. It holds 11 reactions and 9 genes.
The model file names no subsystems; reactions are grouped by the subsystem or pathway that their identifiers have in BiGG, VMH, KEGG or MetaCyc, so a group may be only a fragment of its pathway.

1. Allantoinase, EC 3.5.2.5
   Allantoin + H2O → Allantoate + H+  (cytosol)
   Genes: WP_045567634.1

2. Carbamate kinase, EC 2.7.2.2
   ATP + CO2 + Ammonium ⇌ ADP + Carbamoyl phosphate + 2 H+  (cytosol)
   Genes: WP_045563884.1

3. Cyanate aminohydrolase, EC 4.2.1.104
   Cyanate + 3 H+ + Bicarbonate → 2 CO2 + Ammonium  (cytosol)

4. GLYCL 2, EC 2.1.2.10
   CO2 + 5,10-Methylenetetrahydrofolate + NADH + Ammonium → Glycine + NAD+ + 5,6,7,8-Tetrahydrofolate  (cytosol)
   Genes: WP_045566883.1

5. Carboxylic acid dissociation
   CO2 + H2O ⇌ Carbonic acid  (cytosol)
   Genes: WP_045567416.1

6. Nitrous oxide reductase (nadh), EC 1.7.99.6
   H+ + Nitrous oxide + NADH → H2O + NAD+ + Nitrogen  (cytosol)
   Genes: WP_045563941.1

7. Nitric oxide dioxygenase, EC 1.14.12.17
   NADH + 2 Nitric oxide + 2 O2 → H+ + NAD+ + 2 Nitrate  (cytosol)
   Genes: WP_045566638.1

8. Ferredoxin-nitrate reductase, EC 1.7.7.2
   2 H+ + Nitrate + 2 Reduced ferredoxin → H2O + Nitrite + 2 Oxidized ferredoxin  (cytosol)
   Genes: WP_045565033.1

9. Nitric oxide dioxygenase, EC 1.14.12.17
   NADPH + 2 Nitric oxide + 2 O2 → H+ + NADP+ + 2 Nitrate  (cytosol)
   Genes: WP_045566638.1

10. Tyramine:oxygen oxidoreductase(deaminating)(flavin-containing) (periplasm), EC 1.4.99.4
   H2O + O2 + Tyramine → 4-Hydroxyphenylacetaldehyde + Hydrogen peroxide + Ammonium  (periplasm)

11. Ureidoglycolate hydrolase, EC 3.5.3.19
   2 H+ + H2O + (-)-Ureidoglycolate → CO2 + Glyoxylate + 2 Ammonium  (cytosol)
   Genes: WP_042584262.1 or WP_042584520.1